A KEGG organism pathway
Organism: Zootoca vivipara (common lizard) (Eukaryotes > Animals > Reptiles > Squamata)
The steps and any description are KEGG's general ones. This genome's genes are matched to them by orthology.

## Genes
- POLE3 (118096087): DNA polymerase epsilon subunit 3 [K02326; EC 2.7.7.7]
- RUVBL1 (118080744): ruvB-like 1 [K04499; EC 5.6.2.4]
- UCHL5 (118088332): ubiquitin carboxyl-terminal hydrolase isozyme L5 isoform X1 [K05610; EC 3.4.19.12]
- 118077849: actin, cytoplasmic 3-like [K05692]
- ACTG1 (118079682): actin, cytoplasmic 2 [K05692]
- 118083687: actin, cytoplasmic 3-like [K05692]
- 118084365: actin, cytoplasmic 3-like [K05692]
- 118085150: actin, clone 302-like [K05692]
- ACTB (118092538): actin, cytoplasmic 1 [K05692]
- ACTRT3 (118093697): actin-related protein T3 [K05692]
- HDAC2 (118082135): histone deacetylase 2 [K06067; EC 3.5.1.98]
- HDAC1 (118086612): histone deacetylase 1 [K06067; EC 3.5.1.98]
- TRRAP (118093013): transformation/transcription domain-associated protein [K08874]
- YY1 (118080566): transcriptional repressor protein YY1 isoform X1 [K09201]
- RBBP4 (118086078): histone-binding protein RBBP4 [K10752]
- 118077767: histone H2A type 2-B [K11251]
- 118077794: histone H2A type 2-C-like [K11251]
- 118077804: histone H2A type 2-C-like [K11251]
- 118079255: histone H2A type 2-C [K11251]
- MACROH2A1 (118080370): core histone macro-H2A.1 isoform X1 [K11251]
- 118080739: histone H2A type 2-B-like [K11251]
- 118080945: histone H2A-like [K11251]
- 118080947: histone H2A-like [K11251]
- 118080948: histone H2A-like [K11251]
- H2AZ1 (118084450): histone H2A.Z [K11251]
- 118085519: histone H2A type 2-C-like isoform X1 [K11251]
- 118085741: histone H2A, sperm-like [K11251]
- H2AZ2 (118087468): histone H2A.V [K11251]
- 118091102: histone H2A-beta, sperm-like [K11251]
- 118094263: histone H2A.J-like [K11251]
- 118094837: histone H2A-IV [K11251]
- 118094838: histone H2A type 2-C-like [K11251]
- 118094839: histone H2A.J [K11251]
- 118095385: histone H2A type 1-E [K11251]
- MACROH2A2 (118096315): core histone macro-H2A.2 [K11251]
- H2AX (118096773): histone H2A.J [K11251]
- KAT5 (118075948): histone acetyltransferase KAT5 isoform X1 [K11304; EC 2.3.1.48]
- ING3 (118091085): inhibitor of growth protein 3 [K11319]
- EP400 (118075624): E1A-binding protein p400 [K11320; EC 5.6.2.-]
- BRD8 (118080526): bromodomain-containing protein 8 [K11321]
- 118080528: bromodomain-containing protein 8 [K11321]
- EPC1 (118091680): enhancer of polycomb-like protein [K11322]
- EPC2 (118092765): enhancer of polycomb-like protein [K11322]
- DMAP1 (118088326): DNA methyltransferase 1-associated protein 1 [K11324]
- RUVBL2 (118094396): ruvB-like 2 isoform X1 [K11338; EC 5.6.2.3]
- MORF4L1 (118092480): mortality factor 4-like protein 1 [K11339]
- ACTL6A (118093790): actin-like protein 6A [K11340]
- YEATS4 (118090799): YEATS domain-containing protein 4 [K11341]
- MRGBP (118089353): MRG-binding protein [K11343]
- MEAF6 (118087664): chromatin modification-related protein EAF6 [K11344]
- MBD2 (118077138): methyl-CpG-binding domain protein 2 [K11590]
- MBD3 (118087633): methyl-CpG-binding domain protein 3 [K11591]
- CHD3 (118094249): chromodomain-helicase-DNA-binding protein 3 [K11642; EC 5.6.2.-]
- CHD4 (118097664): chromodomain-helicase-DNA-binding protein 4 [K11643; EC 5.6.2.-]
- SMARCA2 (118075229): SWI/SNF-related matrix-associated actin-dependent regulator of chromatin subfamily A member 2/4 [K11647; EC 5.6.2.-]
- SMARCA4 (118097586): SWI/SNF-related matrix-associated actin-dependent regulator of chromatin subfamily A member 2/4 [K11647; EC 5.6.2.-]
- SMARCB1 (118076078): SWI/SNF-related matrix-associated actin-dependent regulator of chromatin subfamily B member 1 [K11648]
- SMARCC2 (118078744): SWI/SNF-related matrix-associated actin-dependent regulator of chromatin subfamily C [K11649]
- SMARCC1 (118092385): SWI/SNF-related matrix-associated actin-dependent regulator of chromatin subfamily C [K11649]
- SMARCD1 (118079543): SWI/SNF-related matrix-associated actin-dependent regulator of chromatin subfamily D [K11650]
- SMARCD3 (118092296): SWI/SNF-related matrix-associated actin-dependent regulator of chromatin subfamily D [K11650]
- SMARCD2 (118095152): SWI/SNF-related matrix-associated actin-dependent regulator of chromatin subfamily D [K11650]
- SMARCE1 (118094826): SWI\/SNF-related matrix-associated actin-dependent regulator of chromatin subfamily E member 1 isoform X1 [K11651]
- ACTL6B (118095770): actin-like protein 6B [K11652]
- ARID1B (118081980): AT-rich interactive domain-containing protein 1B isoform X1 [K11653]
- ARID1A (118087999): AT-rich interactive domain-containing protein 1A [K11653]
- SMARCA5 (118083376): SWI/SNF-related matrix-associated actin-dependent regulator of chromatin subfamily A member 5 [K11654; EC 5.6.2.-]
- BAZ1A (118082291): bromodomain adjacent to zinc finger domain protein 1A [K11655]
- CHRAC1 (118090039): chromatin accessibility complex protein 1 [K11656]
- RSF1 (118085204): remodeling and spacing factor 1 [K11657]
- BAZ1B (118096857): bromodomain adjacent to zinc finger domain protein 1B [K11658]
- MTA2 (118076087): metastasis-associated protein MTA2 isoform X1 [K11660]
- MTA1 (118079292): metastasis-associated protein MTA1 isoform X1 [K11660]
- MTA3 (118083123): metastasis-associated protein MTA3 [K11660]
- SRCAP (118094657): helicase SRCAP/SWR1 [K11661; EC 5.6.2.-]
- ACTR6 (118090941): actin-related protein 6 [K11662]
- ZNHIT1 (118095816): zinc finger HIT domain-containing protein 1 [K11663]
- VPS72 (118076258): vacuolar protein sorting-associated protein 72 [K11664]
- INO80 (118083259): chromatin-remodeling ATPase INO80 [K11665; EC 5.6.2.-]
- INO80B (118094311): INO80 complex subunit B [K11666]
- INO80C (118094201): INO80 complex subunit C [K11667]
- INO80D (118096227): INO80 complex subunit D [K11668]
- INO80E (118095812): INO80 complex subunit E [K11669]
- TFPT (118094245): TCF3 fusion partner [K11670]
- NFRKB (118096777): nuclear factor related to kappa-B-binding protein [K11671]
- ACTR5 (118089080): actin-related protein 5 [K11672]
- ACTR8 (118080706): actin-related protein 8 [K11673]
- MCRS1 (118079585): microspherule protein 1 [K11674]
- BRD7 (118085995): bromodomain-containing protein 7 [K11723]
- SMARCA1 (118078201): SWI/SNF-related matrix-associated actin-dependent regulator of chromatin subfamily A member 1 [K11727; EC 5.6.2.-]
- BPTF (118079631): nucleosome-remodeling factor subunit BPTF [K11728]
- PBRM1 (118080628): protein polybromo-1 [K11757]
- ARID2 (118091509): AT-rich interactive domain-containing protein 2 isoform X1 [K11765]
- DPF2 (118075710): zinc finger protein ubi-d4 [K13196]
- BAZ2A (118079374): bromodomain adjacent to zinc finger domain protein 2A [K15224]
- SS18L1 (118088257): protein SSXT [K15623]
- SS18 (118090186): protein SSXT [K15623]
- BRD9 (118095124): bromodomain-containing protein 9 [K22184]
- PHF10 (118081920): BRG1-associated factor 45A [K22197]
- DPF3 (118083918): zinc finger protein neuro-d4/cer-d4 [K22198]
- DPF1 (118086016): zinc finger protein neuro-d4/cer-d4 [K22198]
- GATAD2B (118075727): transcriptional repressor p66-beta isoform X1 [K23194]
- GATAD2A (118086036): transcriptional repressor p66-alpha isoform X1 [K23194]
- PHF6 (118078711): PHD finger protein 6 [K23310]
- 118078765: PHD finger protein 6-like [K23310]
- BACC1 (118095146): chromatin complexes subunit BAP18 [K23406]
- BCL7A (118076125): B-cell CLL/lymphoma 7 protein [K25605]
- BCL7C (118095353): B-cell CLL/lymphoma 7 protein [K25605]
- BCL7B (118097337): B-cell CLL/lymphoma 7 protein [K25605]
- BICRA (118085879): BRD4-interacting chromatin-remodeling complex-associated protein [K25612]
- CECR2 (118091418): cat eye syndrome critical region protein 2 [K25830]
- BAZ2B (118093209): bromodomain adjacent to zinc finger domain protein 2B [K26167]
- CDK2AP1 (118076316): cyclin-dependent kinase 2-associated protein 1 [K26454]

Name of this pathway: ATP-dependent chromatin remodeling - Zootoca vivipara (common lizard)
KEGG pathway zvi03082
Class: Genetic Information Processing > Chromosome
